# Ubiquinone and other terpenoid-quinone biosynthesis - Astyanax mexicanus (Mexican tetra)
KEGG pathway amex00130
Organism: Astyanax mexicanus (Mexican tetra) (Eukaryotes > Animals > Fishes > Characiformes)
Genes are placed on KEGG's reference pathway by orthology. The organism may not use every step.
Class: Metabolism > Metabolism of cofactors and vitamins

Ubiquinone (UQ), also called coenzyme Q, and plastoquinone (PQ) are electron carriers in oxidative phosphorylation and photosynthesis, respectively. The quinoid nucleus of ubiquinone is derived from the shikimate pathway; 4-hydroxybenzoate is directly formed from chorismate in bacteria, while it can be formed from either chorismate or tyrosine in yeast. The following biosynthesis of terpenoid moiety involves reactions of prenylation, decarboxylation, and three hydroxylations alternating with three methylations. The order of these reactions are somewhat different between bacteria and yeast. Phylloquinone (vitamin K1), menaquinone (vitamin K2), and tocopherol (vitamin E) are fat-soluble vitamins. Phylloquinone is a compound present in all photosynthetic plants serving as a cofactor for photosystem I-mediated electron transport. Menaquinone is an obligatory component of the electron-transfer pathway in bacteria.

## Ubiquinone biosynthesis, eukaryotes, 4-hydroxybenzoate + polyprenyl-PP => ubiquinone (module M00128, complete in this genome)
Step 1: 4-Hydroxybenzoate + all-trans-Polyprenyl diphosphate => 4-Hydroxy-3-polyprenylbenzoate. all-trans-Polyprenyl diphosphate + 4-Hydroxybenzoate <=> 4-Hydroxy-3-polyprenylbenzoate + Diphosphate (R05000, EC 2.5.1.39). Catalysed by 4-hydroxybenzoate polyprenyltransferase: coq2 (103031525).
Step 2: 4-Hydroxy-3-polyprenylbenzoate => 3,4-Dihydroxy-5-polyprenylbenzoate. 4-Hydroxy-3-polyprenylbenzoate + 2 Reduced [2Fe-2S] ferredoxin + Oxygen + 2 H+ <=> 3,4-Dihydroxy-5-polyprenylbenzoate + 2 Oxidized [2Fe-2S] ferredoxin + H2O (R08770, EC 1.14.15.45). Catalysed by 4-hydroxy-3-polyprenylbenzoate 5-hydroxylase / 2-methoxy-6-polyprenylphenol 4-hydroxylase: coq6 (125781037).
Step 3: 3,4-Dihydroxy-5-polyprenylbenzoate => 3-Methoxy-4-hydroxy-5-polyprenylbenzoate. 3,4-Dihydroxy-5-polyprenylbenzoate + S-Adenosyl-L-methionine <=> 3-Methoxy-4-hydroxy-5-polyprenylbenzoate + S-Adenosyl-L-homocysteine (R08771, EC 2.1.1.114). Catalysed by polyprenyldihydroxybenzoate methyltransferase / 3-demethylubiquinol 3-O-methyltransferase: coq3 (103032671).
Step 4: 3-Methoxy-4-hydroxy-5-polyprenylbenzoate => 2-Polyprenyl-6-methoxyphenol. 3-Methoxy-4-hydroxy-5-polyprenylbenzoate <=> 2-Polyprenyl-6-methoxyphenol + CO2 (R08772, EC 4.1.1.130). Catalysed by 4-hydroxy-3-methoxy-5-polyprenylbenzoate decarboxylase: coq4 (103029200).
Step 5: 2-Polyprenyl-6-methoxyphenol => 2-Methoxy-6-all-trans-polyprenyl-1,4-benzoquinol. 2-Polyprenyl-6-methoxyphenol + 2 Reduced [2Fe-2S] ferredoxin + Oxygen + 2 H+ <=> 2-Methoxy-6-all-trans-polyprenyl-1,4-benzoquinol + 2 Oxidized [2Fe-2S] ferredoxin + H2O (R13426, EC 1.14.15.46). Catalysed by 4-hydroxy-3-polyprenylbenzoate 5-hydroxylase / 2-methoxy-6-polyprenylphenol 4-hydroxylase: coq6.
Step 6: 2-Methoxy-6-all-trans-polyprenyl-1,4-benzoquinol => 5-Methoxy-2-methyl-3-(all-trans-polyprenyl)benzene-1,4-diol. S-Adenosyl-L-methionine + 2-Methoxy-6-all-trans-polyprenyl-1,4-benzoquinol <=> S-Adenosyl-L-homocysteine + 5-Methoxy-2-methyl-3-(all-trans-polyprenyl)benzene-1,4-diol (R09737, EC 2.1.1.201). Catalysed by 2-methoxy-6-polyprenyl-1,4-benzoquinol methylase: coq5 (103023951).
Step 7: 5-Methoxy-2-methyl-3-(all-trans-polyprenyl)benzene-1,4-diol <=> 2-Polyprenyl-3-methyl-6-methoxy-1,4-benzoquinone. Reaction R13456. No gene is listed for this step.
Step 8: 2-Polyprenyl-3-methyl-6-methoxy-1,4-benzoquinone => 2-Polyprenyl-3-methyl-5-hydroxy-6-methoxy-1,4-benzoquinone. 2-Polyprenyl-3-methyl-6-methoxy-1,4-benzoquinone + NADH + Oxygen <=> 2-Polyprenyl-3-methyl-5-hydroxy-6-methoxy-1,4-benzoquinone + NAD+ + H2O (R13408, EC 1.14.13.253). Catalysed by 3-demethoxyubiquinone 3-hydroxylase (NADH): coq7 (103039596).
Step 9: 2-Polyprenyl-3-methyl-5-hydroxy-6-methoxy-1,4-benzoquinone <=> Ubiquinone. 2-Polyprenyl-3-methyl-5-hydroxy-6-methoxy-1,4-benzoquinone + S-Adenosyl-L-methionine <=> Ubiquinone + S-Adenosyl-L-homocysteine (R08781, EC 2.1.1.64). Catalysed by polyprenyldihydroxybenzoate methyltransferase / 3-demethylubiquinol 3-O-methyltransferase: coq3.

## Further reactions
5-Methoxy-2-methyl-3-(all-trans-polyprenyl)benzene-1,4-diol => 3-Demethylubiquinol. 5-Methoxy-2-methyl-3-(all-trans-polyprenyl)benzene-1,4-diol + Reduced acceptor + Oxygen <=> 3-Demethylubiquinol + Acceptor + H2O (R12067, EC 1.14.99.60). Catalysed by 3-demethoxyubiquinol 3-hydroxylase: coq7.
Phylloquinol => Vitamin K1 epoxide. Gla protein + Vitamin K1 epoxide + H2O <=> Gla protein precursor + Phylloquinol + CO2 + Oxygen (R05144, EC 4.1.1.90). Catalysed by vitamin K-dependent gamma-carboxylase: ggcx (103037933).
Vitamin K1 epoxide => Phylloquinone. Phylloquinone + Oxidized dithiothreitol + H2O <=> Vitamin K1 epoxide + Dithiothreitol (R03511, EC 1.17.4.4). Catalysed by vitamin-K-epoxide reductase (warfarin-sensitive): vkorc1 (103029702), vkorc1l1 (103037761).
Links 2-Polyprenyl-3-methyl-6-methoxy-1,4-benzoquinone and 2-Polyprenyl-3-methyl-5-hydroxy-6-methoxy-1,4-benzoquinone. 2-Polyprenyl-3-methyl-6-methoxy-1,4-benzoquinone + Reduced acceptor + Oxygen <=> 2-Polyprenyl-3-methyl-5-hydroxy-6-methoxy-1,4-benzoquinone + Acceptor + H2O (R08775, EC 1.14.13.-). Catalysed by 3-demethoxyubiquinol 3-hydroxylase: coq7.
Menaquinol => 2,3-Epoxymenaquinone. 2,3-Epoxymenaquinone + Gla protein + H2O <=> Menaquinol + Gla protein precursor + CO2 + Oxygen (R09991, EC 4.1.1.90). Catalysed by vitamin K-dependent gamma-carboxylase: ggcx.
2,3-Epoxymenaquinone => Menaquinone. 2,3-Epoxymenaquinone + Dithiothreitol <=> Menaquinone + Oxidized dithiothreitol + H2O (R09992, EC 1.17.4.4). Catalysed by vitamin-K-epoxide reductase (warfarin-sensitive): vkorc1, vkorc1l1.
L-Tyrosine => 3-(4-Hydroxyphenyl)pyruvate. L-Tyrosine + 2-Oxoglutarate <=> 3-(4-Hydroxyphenyl)pyruvate + L-Glutamate (R00734, EC 2.6.1.5). Catalysed by tyrosine aminotransferase: tat (103039201).
3-(4-Hydroxyphenyl)pyruvate => Homogentisate. 3-(4-Hydroxyphenyl)pyruvate + Oxygen <=> Homogentisate + CO2 (R02521, EC 1.13.11.27). Catalysed by 4-hydroxyphenylpyruvate dioxygenase: hpda (103021345), hpdb (103024912).
2-Hexaprenyl-3-methyl-5-hydroxy-6-methoxy-1,4-benzoquinone => Ubiquinone. 2-Hexaprenyl-3-methyl-5-hydroxy-6-methoxy-1,4-benzoquinone + S-Adenosyl-L-methionine <=> Ubiquinone-6 + S-Adenosyl-L-homocysteine (R02175, EC 2.1.1.64). Catalysed by polyprenyldihydroxybenzoate methyltransferase / 3-demethylubiquinol 3-O-methyltransferase: coq3.
S-Adenosyl-L-methionine + 3-Demethylubiquinone-9 <=> S-Adenosyl-L-homocysteine + Ubiquinone-9 (R07235, EC 2.1.1.64). Catalysed by polyprenyldihydroxybenzoate methyltransferase / 3-demethylubiquinol 3-O-methyltransferase: coq3.
2-Polyprenyl-6-methoxyphenol + Oxygen <=> 2-Polyprenyl-6-methoxy-1,4-benzoquinone + H2O (R08773, EC 1.14.13.-). Catalysed by 4-hydroxy-3-polyprenylbenzoate 5-hydroxylase / 2-methoxy-6-polyprenylphenol 4-hydroxylase: coq6.
2-Polyprenyl-6-methoxy-1,4-benzoquinone + S-Adenosyl-L-methionine <=> 2-Polyprenyl-3-methyl-6-methoxy-1,4-benzoquinone + S-Adenosyl-L-homocysteine (R08774). Catalysed by 2-methoxy-6-polyprenyl-1,4-benzoquinol methylase: coq5.

## Modules complete in this genome
Ubiquinone biosynthesis, eukaryotes, 4-hydroxybenzoate + polyprenyl-PP => ubiquinone (M00128)
